L-arabinan degradation in Mucilaginibacter arboris

Class: Glycan metabolism. Proteins placed by automatic annotation (unreviewed entries).

Other members. Genes: GO621_13600 (A0A7K1SZ17)
